A KEGG organism pathway
Organism: Ochotona princeps (American pika) (Eukaryotes > Animals > Mammals > Lagomorpha)
Genes are placed on KEGG's reference pathway by orthology. The organism may not use every step.

## Interactions and regulation (reference wiring, genes placed by orthology)
  Key: -> activation, -| inhibition, => induced expression, =| repressed expression, --- binding, -+- dissociation, ..> indirect effect, -/- lost interaction, ... state change.
  PTPN1/PTPN11/PTPRF -| INSR
  PTPN1/PTPN11/PTPRF -| IRS1 (dephosphorylation)
  INSR -> IRS1 (phosphorylation)
  IRS1 -> PIK3CA group (PIK3CA, PIK3CB, PIK3CD, PIK3R1, PIK3R3, PIK3R2)
  PIK3CA group -> PRKCZ
  INS -> RPS6KA6 group (RPS6KA6, RPS6KA1, RPS6KA2, RPS6KA3) (indirect effect)
  INS -> INSR
  RPS6KA6 group -> PPP1CB group (PPP1CB, PPP1CA, PPP1CC, PPP1R3A, PPP1R3C, PPP1R3E, PPP1R3D, PPP1R3B) (phosphorylation)
  PPP1CB group -> GYS2/GYS1 (dephosphorylation)
  GYS2/GYS1 -> Starch
  PRKCB -| INSR (phosphorylation)
  MTOR -> RPS6KB2/RPS6KB1 (phosphorylation)
  RPS6KB2/RPS6KB1 -| IRS1 (phosphorylation)
  GSK3B -| GYS2/GYS1 (phosphorylation)
  TRIB3 -| AKT1/AKT3/AKT2
  PRKAA2 group (PRKAA2, PRKAA1, PRKAB2, PRKAB1, PRKAG1, PRKAG3, PRKAG2, 101525509 [PRKAA]) -| ACACB (phosphorylation)
  Malonyl-CoA -| CPT1B
  N-Acylsphingosine -> PRKCQ/PRKCB/PRKCD; PTPA
  PRKCQ/PRKCB/PRKCD -| IRS1 (phosphorylation)
  PTPA -| AKT1/AKT3/AKT2 (dephosphorylation)
  INS -> NR1H3/NR1H2; SREBF1 (indirect effect)
  INSR -> IRS2 (phosphorylation)
  IRS1 -> PIK3CA group
  IRS2 -> PIK3CA group
  NR1H3/NR1H2 -> SREBF1 (indirect effect)
  SREBF1 => ACACB
  PPP1CB group -| PYGB/PYGM/PYGL (dephosphorylation, indirect effect)
  PYGB/PYGM/PYGL -> D-Glucose (indirect effect)
  D-Fructose ..> PPARGC1B
  D-Fructose -> MLXIP/MLXIPL/MLX (indirect effect)
  PPARGC1B -> SREBF1; MLXIP/MLXIPL/MLX
  MLXIP/MLXIPL/MLX => ACACB
  D-Glucose ..> PTPA
  PTPA -> MLXIP/MLXIPL/MLX (dephosphorylation)
  PPARGC1A -> PPARA
  PPARA -> TRIB3
  FOXO1 => PCK2/PCK1; G6PC2/G6PC3/G6PC1
  G6PC2/G6PC3/G6PC1 -> D-Glucose (indirect effect)
  PCK2/PCK1 -> D-Glucose (indirect effect)
  Malonyl-CoA -| 101517526 [CPT1A]/101518024 [CPT1A]
  Diacylglycerol -> PRKCE; IKBKB
  PRKCE -> MAPK8/MAPK9/MAPK10
  PRKCE -| INSR (phosphorylation)
  MAPK8/MAPK9/MAPK10 -| IRS2 (phosphorylation)
  INSR -> OGT (phosphorylation)
  IRS1 -> PIK3CA group (phosphorylation)
  PIK3CA group -> Phosphatidylinositol-3,4,5-trisphosphate
  Phosphatidylinositol-3,4,5-trisphosphate -> PDPK1
  PDPK1 -> AKT1/AKT3/AKT2 (phosphorylation)
  AKT1/AKT3/AKT2 -> NOS3 (phosphorylation)
  AKT1/AKT3/AKT2 -| GSK3B; FOXO1 (phosphorylation)
  NOS3 -> Nitric oxide
  GYS2/GYS1 glycosylates OGT
  GYS2/GYS1 -> (Gal)3 (GlcNAc)4 (Man)3
  OGT -| IRS1; PIK3CA group; PDPK1; AKT1/AKT3/AKT2 (glycosylation)
  OGT glycosylates NOS3, GSK3B, NR1H3/NR1H2 and MLXIP/MLXIPL/MLX
  PTEN -| Phosphatidylinositol-3,4,5-trisphosphate (dephosphorylation)
  OGA -| OGT (indirect effect)
  IL6 -> STAT3 (indirect effect)
  STAT3 => SOCS3
  SOCS3 -| IRS1 (indirect effect)
  Nitric oxide -| IRS1
  TNF -> TNFRSF1A
  TNFRSF1A -> MAPK8/MAPK9/MAPK10; IKBKB (indirect effect)
  IKBKB phosphorylates NFKBIA
  IKBKB -| IRS1 (phosphorylation)
  NFKBIA -+- NFKB1/RELA
  NFKB1/RELA -> NOS3 (indirect effect)
  NFKB1/RELA => IL6; TNF
  NOS3 -> Nitric oxide (indirect effect)
  MAPK8/MAPK9/MAPK10 -| IRS1 (phosphorylation)
  SOCS3 ..> SREBF1
  SOCS3 -| IRS1; IRS2
  SREBF1 -| IRS2 (indirect effect)
  IKBKB -| IRS2 (phosphorylation)
  OGT glycosylates CRTC2 and FOXO1
  CRTC2 -> CREB1 group (CREB1, CREB3L4, CREB3L2, CREB3L1, CREB3, CREB3L3, CREB5)
  CREB1 group -> PPARGC1A (indirect effect)
  PPARGC1A -> OGT

## Genes
  PYGB (101517184): glycogen phosphorylase, brain form [K00688; EC 2.4.1.1]
  PYGM (101517519): glycogen phosphorylase, muscle form isoform X1 [K00688; EC 2.4.1.1]
  PYGL (101526965): glycogen phosphorylase, liver form isoform X1 [K00688; EC 2.4.1.1]
  GYS2 (101523220): glycogen [starch] synthase, liver [K00693; EC 2.4.1.11]
  GYS1 (101527848): glycogen [starch] synthase, muscle isoform X1 [K00693; EC 2.4.1.11]
  GFPT2 (101524601): glutamine--fructose-6-phosphate aminotransferase [isomerizing] 2 isoform X1 [K00820; EC 2.6.1.16]
  GFPT1 (101534777): glutamine--fructose-6-phosphate aminotransferase [isomerizing] 1 [K00820; EC 2.6.1.16]
  PIK3CA (101519449): phosphatidylinositol 4,5-bisphosphate 3-kinase catalytic subunit alpha isoform [K00922; EC 2.7.1.153]
  PIK3CB (101533024): phosphatidylinositol 4,5-bisphosphate 3-kinase catalytic subunit beta isoform [K00922; EC 2.7.1.153]
  PIK3CD (101533851): phosphatidylinositol 4,5-bisphosphate 3-kinase catalytic subunit delta isoform isoform X3 [K00922; EC 2.7.1.153]
  G6PC2 (101516625): glucose-6-phosphatase 2 [K01084; EC 3.1.3.9]
  G6PC3 (101525551): glucose-6-phosphatase 3 isoform X1 [K01084; EC 3.1.3.9]
  G6PC1 (101531051): glucose-6-phosphatase [K01084; EC 3.1.3.9]
  PTEN (101529935): phosphatidylinositol 3,4,5-trisphosphate 3-phosphatase and dual-specificity protein phosphatase PTEN [K01110; EC 3.1.3.16, 3.1.3.48, 3.1.3.67]
  PCK2 (101523761): phosphoenolpyruvate carboxykinase [GTP], mitochondrial [K01596; EC 4.1.1.32]
  PCK1 (101528794): phosphoenolpyruvate carboxykinase, cytosolic [GTP] isoform X1 [K01596; EC 4.1.1.32]
  ACACB (101529798): acetyl-CoA carboxylase 2 [K01946; EC 6.4.1.2, 6.3.4.14, 2.1.3.15]
  NFKB1 (101531611): LOW QUALITY PROTEIN: nuclear factor NF-kappa-B p105 subunit [K02580]
  PIK3R1 (101517982): phosphatidylinositol 3-kinase regulatory subunit alpha isoform X1 [K02649]
  PIK3R3 (101528030): phosphatidylinositol 3-kinase regulatory subunit gamma isoform X1 [K02649]
  PIK3R2 (101532354): phosphatidylinositol 3-kinase regulatory subunit beta [K02649]
  GSK3B (101533693): glycogen synthase kinase-3 beta isoform X1 [K03083; EC 2.7.11.26]
  TNF (101525561): tumor necrosis factor isoform X2 [K03156]
  TNFRSF1A (101530319): tumor necrosis factor receptor superfamily member 1A [K03158]
  RPS6KA6 (101516934): ribosomal protein S6 kinase alpha-6 isoform X1 [K04373; EC 2.7.11.1]
  RPS6KA1 (101518406): ribosomal protein S6 kinase alpha-1 isoform X1 [K04373; EC 2.7.11.1]
  RPS6KA2 (101522594): ribosomal protein S6 kinase alpha-2 isoform X1 [K04373; EC 2.7.11.1]
  RPS6KA3 (101533181): ribosomal protein S6 kinase alpha-3 isoform X1 [K04373; EC 2.7.11.1]
  MAPK8 (101518695): mitogen-activated protein kinase 8 [K04440; EC 2.7.11.24]
  MAPK9 (101524844): mitogen-activated protein kinase 9 isoform X1 [K04440; EC 2.7.11.24]
  MAPK10 (101531453): mitogen-activated protein kinase 10 isoform X1 [K04440; EC 2.7.11.24]
  AKT1 (101519021): RAC-alpha serine/threonine-protein kinase [K04456; EC 2.7.11.1]
  AKT3 (101525801): RAC-gamma serine/threonine-protein kinase isoform X1 [K04456; EC 2.7.11.1]
  AKT2 (101533296): RAC-beta serine/threonine-protein kinase [K04456; EC 2.7.11.1]
  INS (101533865): insulin [K04526]
  INSR (101530887): insulin receptor [K04527; EC 2.7.10.1]
  RPS6KB2 (101526118): ribosomal protein S6 kinase beta-2 [K04688; EC 2.7.11.1]
  RPS6KB1 (101528246): ribosomal protein S6 kinase beta-1 isoform X1 [K04688; EC 2.7.11.1]
  STAT3 (101528287): signal transducer and activator of transcription 3 isoform X2 [K04692]
  SOCS3 (101522074): suppressor of cytokine signaling 3 [K04696]
  NFKBIA (101536420): NF-kappa-B inhibitor alpha [K04734]
  RELA (101530066): transcription factor p65 [K04735]
  IL6 (101531329): interleukin-6 precursor [K05405]
  PTPRF (101529383): receptor-type tyrosine-protein phosphatase F isoform X2 [K05695; EC 3.1.3.48]
  PTPN1 (101518547): tyrosine-protein phosphatase non-receptor type 1 [K05696; EC 3.1.3.48]
  CREB1 (101532574): cyclic AMP-responsive element-binding protein 1 isoform X1 [K05870]
  PRKCD (101523591): protein kinase C delta type isoform X3 [K06068; EC 2.7.11.13]
  CD36 (101516681): platelet glycoprotein 4 [K06259]
  PPP1CB (101522201): serine/threonine-protein phosphatase PP1-beta catalytic subunit isoform X1 [K06269; EC 3.1.3.16]
  PPP1CA (101525073): serine/threonine-protein phosphatase PP1-alpha catalytic subunit isoform X1 [K06269; EC 3.1.3.16]
  PPP1CC (101533284): serine/threonine-protein phosphatase PP1-gamma catalytic subunit isoform X1 [K06269; EC 3.1.3.16]
  PDPK1 (101528473): 3-phosphoinositide-dependent protein kinase 1 [K06276; EC 2.7.11.1]
  IRS2 (101527103): insulin receptor substrate 2 [K07187]
  PPP1R3A (101516130): protein phosphatase 1 regulatory subunit 3A [K07189]
  PPP1R3C (101520329): protein phosphatase 1 regulatory subunit 3C [K07189]
  PPP1R3E (101520417): protein phosphatase 1 regulatory subunit 3E [K07189]
  PPP1R3D (101526807): protein phosphatase 1 regulatory subunit 3D [K07189]
  PPP1R3B (101530053): protein phosphatase 1 regulatory subunit 3B [K07189]
  SLC2A4 (101535491): solute carrier family 2, facilitated glucose transporter member 4 isoform X2 [K07191]
  SREBF1 (101536639): sterol regulatory element-binding protein 1 isoform X1 [K07197]
  101525509: serine/threonine protein kinase OSK1-like [K07198; EC 2.7.11.31]
  PRKAA2 (101529543): 5'-AMP-activated protein kinase catalytic subunit alpha-2 [K07198; EC 2.7.11.31]
  PRKAA1 (101536083): 5'-AMP-activated protein kinase catalytic subunit alpha-1 isoform X1 [K07198; EC 2.7.11.31]
  PRKAB2 (101520164): 5'-AMP-activated protein kinase subunit beta-2 isoform X1 [K07199]
  PRKAB1 (101524207): 5'-AMP-activated protein kinase subunit beta-1 [K07199]
  PRKAG1 (101526129): 5'-AMP-activated protein kinase subunit gamma-1 isoform X1 [K07200]
  PRKAG3 (101530247): 5'-AMP-activated protein kinase subunit gamma-3 [K07200]
  PRKAG2 (101535143): 5'-AMP-activated protein kinase subunit gamma-2 isoform X1 [K07200]
  FOXO1 (101528756): forkhead box protein O1 [K07201]
  PPARGC1A (101527618): peroxisome proliferator-activated receptor gamma coactivator 1-alpha isoform X1 [K07202]
  MTOR (101525384): serine/threonine-protein kinase mTOR [K07203; EC 2.7.11.1]
  IKBKB (101517015): inhibitor of nuclear factor kappa-B kinase subunit beta isoform X1 [K07209; EC 2.7.11.10]
  PTPN11 (101529639): tyrosine-protein phosphatase non-receptor type 11 [K07293; EC 3.1.3.48]
  PPARA (101526820): peroxisome proliferator-activated receptor alpha [K07294]
  101527923: LOW QUALITY PROTEIN: solute carrier family 2, facilitated glucose transporter member 1-like [K07299]
  SLC2A1 (101534006): solute carrier family 2, facilitated glucose transporter member 1 [K07299]
  SLC2A2 (101533428): solute carrier family 2, facilitated glucose transporter member 2 [K07593]
  NR1H2 (101516951): oxysterols receptor LXR-beta isoform X1 [K08535]
  NR1H3 (101526478): oxysterols receptor LXR-alpha isoform X1 [K08536]
  SLC27A4 (101526099): solute carrier family 27 (fatty acid transporter), member 1/4 [K08745; EC 6.2.1.-]
  SLC27A1 (101532322): solute carrier family 27 (fatty acid transporter), member 1/4 [K08745; EC 6.2.1.-]
  SLC27A2 (101519976): very long-chain acyl-CoA synthetase isoform X1 [K08746; EC 6.2.1.-, 6.2.1.3]
  SLC27A5 (101527096): bile acyl-CoA synthetase isoform X1 [K08748; EC 6.2.1.7]
  SLC27A6 (101519928): solute carrier family 27 (fatty acid transporter), member 6 [K08749]
  101517526: carnitine O-palmitoyltransferase 1, liver isoform [K08765; EC 2.3.1.21]
  101518024: carnitine O-palmitoyltransferase 1, liver isoform-like [K08765; EC 2.3.1.21]
  SLC27A3 (101521564): solute carrier family 27 (fatty acid transporter), member 3 [K08772; EC 6.2.1.-]
  CREB5 (101534608): cyclic AMP-responsive element-binding protein 5 isoform X1 [K09047]
  CREB3L4 (101523446): cyclic AMP-responsive element-binding protein 3-like protein 4 isoform X1 [K09048]
  CREB3L2 (101531761): cyclic AMP-responsive element-binding protein 3-like protein 2 [K09048]
  CREB3L1 (101532689): cyclic AMP-responsive element-binding protein 3-like protein 1 [K09048]
  CREB3 (101532921): cyclic AMP-responsive element-binding protein 3 [K09048]
  CREB3L3 (101533371): cyclic AMP-responsive element-binding protein 3-like protein 3 [K09048]
  MLXIP (101517849): MAX-like protein X [K09113]
  MLXIPL (101520662): carbohydrate-responsive element-binding protein isoform X1 [K09113]
  MLX (101529831): max-like protein X isoform X1 [K09113]
  OGT (101526920): UDP-N-acetylglucosamine--peptide N-acetylglucosaminyltransferase 110 kDa subunit [K09667; EC 2.4.1.255]
  AGT (101532109): angiotensinogen [K09821]
  NOS3 (101520691): nitric oxide synthase, endothelial isoform X1 [K13242; EC 1.14.13.39]
  OGA (101534359): protein O-GlcNAcase [K15719; EC 3.2.1.169, 2.3.1.48]
  IRS1 (101526197): insulin receptor substrate 1 [K16172]
  CRTC2 (101522646): CREB-regulated transcription coactivator 2 isoform X2 [K16333]
  PTPA (101520607): serine/threonine-protein phosphatase 2A activator [K17605]
  TBC1D4 (101524056): TBC1 domain family member 4 isoform X1 [K17902]
  101531433: LOW QUALITY PROTEIN: TBC1 domain family member 4-like [K17902]
  PPARGC1B (101517571): peroxisome proliferator-activated receptor gamma coactivator 1-beta [K17962]
  PRKCE (101520570): protein kinase C epsilon type [K18050; EC 2.7.11.13]
  PRKCQ (101531515): protein kinase C theta type isoform X1 [K18052; EC 2.7.11.13]
  PRKCZ (101536130): protein kinase C zeta type [K18952; EC 2.7.11.13]
  TRIB3 (101523039): tribbles homolog 3 [K19518]
  CPT1B (101526250): carnitine O-palmitoyltransferase 1, muscle isoform isoform X1 [K19523; EC 2.3.1.21]
  PRKCB (101523439): protein kinase C beta type isoform X1 [K19662; EC 2.7.11.13]

Name of this pathway: Insulin resistance - Ochotona princeps (American pika)
KEGG pathway opi04931
Class: Human Diseases > Endocrine and metabolic disease
